Adenosylcobalamin biosynthesis in Prevotella vespertina

Class: Cofactor biosynthesis. Proteins placed by automatic annotation (unreviewed entries).

Sub-pathway: adenosylcobalamin from cob(II)yrinate a,c-diamide
Step 2 of 7: corrinoid adenosyltransferase (EC 2.5.1.17). Genes: F0475_11720 (A0A7C9MER4)
  2 cob(II)yrinate a,c diamide + reduced [electron-transfer flavoprotein] + 2 ATP = 2 adenosylcob(III)yrinate a,c-diamide + 2 triphosphate + oxidized [electron-transfer flavoprotein] + 3 H(+) [RHEA:11528]
  2 cob(II)alamin + reduced [electron-transfer flavoprotein] + 2 ATP = 2 adenosylcob(III)alamin + 2 triphosphate + oxidized [electron-transfer flavoprotein] + 3 H(+) [RHEA:28671]
